A KEGG organism pathway
Organism: Lycorma delicatula (spotted lanternfly) (Eukaryotes > Animals > Insects > other Insecta)
Derived from the reference map by orthology, which does not show that the pathway is active here.
Only part of this genome's gene assignments is listed here.

Reactions:
* Sulfate <=> Adenylyl sulfate. ATP + Sulfate <=> Diphosphate + Adenylyl sulfate (R00529, EC 2.7.7.4). Catalysed by 3'-phosphoadenosine 5'-phosphosulfate synthase: Papss (142331793).
* Adenylyl sulfate => 3'-Phosphoadenylyl sulfate. ATP + Adenylyl sulfate <=> ADP + 3'-Phosphoadenylyl sulfate (R00509, EC 2.7.1.25). Catalysed by 3'-phosphoadenosine 5'-phosphosulfate synthase: Papss.
* 3'-Phosphoadenylyl sulfate => Adenylyl sulfate. 3'-Phosphoadenylyl sulfate + H2O <=> Adenylyl sulfate + Orthophosphate (R00508, EC 3.1.3.7). Catalysed by 3'(2'), 5'-bisphosphate nucleotidase: 142325360; Golgi-resident PAP phosphatase: 142327077.
* Sulfite => Sulfate. Sulfite + Oxygen + H2O <=> Sulfate + Hydrogen peroxide (R00533, EC 1.8.3.1). Catalysed by sulfite oxidase: shop (142325529).
* Hydrogen sulfide => S-Sulfanylglutathione. Hydrogen sulfide + Glutathione + Quinone <=> S-Sulfanylglutathione + Hydroquinone (R11929, EC 1.8.5.8). Catalysed by eukaryotic sulfide quinone oxidoreductase: Sqor (142323090).
* S-Sulfanylglutathione => Sulfite. S-Sulfanylglutathione + Oxygen + H2O <=> Glutathione + Sulfite (R08678, EC 1.13.11.18). Catalysed by sulfur dioxygenase: 142331371.
* Methanethiol => Hydrogen sulfide. Methanethiol + Oxygen + H2O <=> Hydrogen sulfide + Formaldehyde + Hydrogen peroxide (R01851, EC 1.8.3.4). Catalysed by methanethiol oxidase: 142326256.

This pathway is Sulfur metabolism - Lycorma delicatula (spotted lanternfly).
KEGG pathway lda00920
Class: Metabolism > Energy metabolism

Sulfur is an essential element for life and the metabolism of organic sulfur compounds plays an important role in the global sulfur cycle. Sulfur occurs in various oxidation states ranging from +6 in sulfate to -2 in sulfide (H2S). Sulfate reduction can occur in both an energy consuming assimilatory pathway and an energy producing dissimilatory pathway. The assimilatory pathway, which is found in a wide range of organisms, produces reduced sulfur compounds for the biosynthesis of S-containing amino acids and does not lead to direct excretion of sulfide. In the dissimilatory pathway, which is restricted to obligatory anaerobic bacterial and archaeal lineages, sulfate (or sulfur) is the terminal electron acceptor of the respiratory chain producing large quantities of inorganic sulfide. Both pathways start from the activation of sulfate by reaction with ATP to form adenylyl sulfate (APS). In the assimilatory pathway APS is converted to 3'-phosphoadenylyl sulfate (PAPS) and then reduced to sulfite, and sulfite is further reduced to sulfide by the assimilatory sulfite reductase. In the dissimilatory pathway APS is directly reduced to sulfite, and sulfite is further reduced to sulfide by the dissimilatory sulfite reductase. The capacity for oxidation of sulfur is quite widespread among bacteria and archaea, comprising phototrophs and chemolithoautotrophs. The SOX (sulfur-oxidation) system is a well-known sulfur oxidation pathway and is found in both photosynthetic and non-photosynthetic sulfur-oxidizing bacteria. Green sulfur bacteria and purple sulfur bacteria carry out anoxygenic photosynthesis with reduced sulfur compounds such as sulfide and elemental sulfur, as well as thiosulfate (in some species with the SOX system), as the electron donor for photoautotrophic growth. In some chemolithoautotrophic sulfur oxidizers (such as Thiobacillus denitrificans), it has been suggested that dissimilatory sulfur reduction enzymes operate in the reverse direction, forming a sulfur oxidation pathway from sulfite to APS and then to sulfate.
